Organism: Triticum aestivum
Source: MapMan bin assignment (PLAZA 5.0)

Genes assigned to this bin (13):
- TraesCS4B03G0013400
- LOC123057940 (chlorophyllase-2)
- LOC123144040 (chlorophyllase-1)
- LOC123139674 (chlorophyllase-2-like)
- LOC123130453 (chlorophyllase-1)
- LOC123104759 (chlorophyllase-2)
- LOC123064963 (chlorophyllase-2)
- LOC123077378 (chlorophyllase-2)
- LOC123133947 (chlorophyllase-1-like)
- LOC123133036 (chlorophyllase-1)
- LOC123125413 (chlorophyllase-2-like)
- LOC123129881 (chlorophyllase-1)
- LOC123125412 (chlorophyllase-2)

MapMan bin: Coenzyme metabolism > chlorophyll metabolism > chlorophyll catabolism > chlorophyllase (CLH)
Identifier: 7.13.2.1
Parent bin: Coenzyme metabolism > chlorophyll metabolism > chlorophyll catabolism
